Solute transport > carrier-mediated transport > APC superfamily > AAAP family > gamma-aminobutyric acid transporter (GAT)
Avicennia marina, MapMan bin assignment (PLAZA 5.0)

Identifier: 24.2.3.4.6
Parent bin: Solute transport > carrier-mediated transport > APC superfamily > AAAP family

Genes assigned to this bin (3):
- MSTRG.11935
- MSTRG.17738
- MSTRG.9110
